Organism: Utricularia gibba
Source: MapMan bin assignment (PLAZA 5.0)

Component THOC1/HPR1 (1):
unitig_26.g9755

Component THOC2/Tho2 (1):
unitig_8.g4016

Component THOC3/Tex1 (1):
unitig_0.g980

Component THOC5 (2):
unitig_26.g10021, unitig_749.g13678

Component THOC6 (1):
unitig_578.g16412

Component THOC7 (2):
unitig_62.g23868 unitig_64.g29770

MapMan bin: RNA processing > messenger ribonucleoparticle (mRNP) export > TREX/THO mRNP trafficking complex > THO subcomplex
Identifier: 16.10.1.1
Parent bin: RNA processing > messenger ribonucleoparticle (mRNP) export > TREX/THO mRNP trafficking complex
Child terms with annotated genes: RNA processing > messenger ribonucleoparticle (mRNP) export > TREX/THO mRNP trafficking complex > THO subcomplex > component THOC1/HPR1 (1); RNA processing > messenger ribonucleoparticle (mRNP) export > TREX/THO mRNP trafficking complex > THO subcomplex > component THOC2/Tho2 (1); RNA processing > messenger ribonucleoparticle (mRNP) export > TREX/THO mRNP trafficking complex > THO subcomplex > component THOC3/Tex1 (1); RNA processing > messenger ribonucleoparticle (mRNP) export > TREX/THO mRNP trafficking complex > THO subcomplex > component THOC5 (2); RNA processing > messenger ribonucleoparticle (mRNP) export > TREX/THO mRNP trafficking complex > THO subcomplex > component THOC6 (1); RNA processing > messenger ribonucleoparticle (mRNP) export > TREX/THO mRNP trafficking complex > THO subcomplex > component THOC7 (2)
